L-proline biosynthesis in Mycolicibacterium tusciae

Class: Amino-acid biosynthesis. Proteins placed by automatic annotation (unreviewed entries).

Sub-pathway: L-glutamate 5-semialdehyde from L-glutamate
Step 1 of 2: glutamate 5-kinase (EC 2.7.2.11). Genes: proB (BST47_09080, A0A1X0JT59)
  L-glutamate + ATP = L-glutamyl 5-phosphate + ADP [RHEA:14877]
Step 2 of 2: glutamate-5-semialdehyde dehydrogenase (EC 1.2.1.41). Genes: proA (BST47_09135, A0A1X0JUV6)
  L-glutamate 5-semialdehyde + phosphate + NADP(+) = L-glutamyl 5-phosphate + NADPH + H(+) [RHEA:19541]

Sub-pathway: L-proline from L-glutamate 5-semialdehyde
Step 1 of 1: pyrroline-5-carboxylate reductase (EC 1.5.1.2). Genes: proC (BST47_05600, A0A1X0JYF1)
  L-proline + NADP(+) = (S)-1-pyrroline-5-carboxylate + NADPH + 2 H(+) [RHEA:14109]
  L-proline + NAD(+) = (S)-1-pyrroline-5-carboxylate + NADH + 2 H(+) [RHEA:14105]

Not placed at a step:
Other members. Genes: BST47_06715 (A0A1X0JV94)
